# Alanine, aspartate and glutamate metabolism - Candidatus Woesebacteria bacterium GW2011_GWF1_31_35
KEGG pathway wba00250
Organism: Candidatus Woesebacteria bacterium GW2011_GWF1_31_35 (Prokaryotes > Bacteria > Bacteria incertae sedis > Bacteria candidate phyla)
The steps and any description are KEGG's general ones. This genome's genes are matched to them by orthology.
Class: Metabolism > Amino acid metabolism

## Reactions
L-Glutamate <=> Ammonia + 2-Oxoglutarate. L-Glutamate + NAD+ + H2O <=> 2-Oxoglutarate + Ammonia + NADH + H+ (R00243, EC 1.4.1.2). Catalysed by glutamate dehydrogenase: gudB (UR17_C0001G0402).
L-Aspartate <=> L-Asparagine. ATP + L-Aspartate + L-Glutamine + H2O <=> AMP + Diphosphate + L-Asparagine + L-Glutamate (R00578, EC 6.3.5.4). Catalysed by asparagine synthase (glutamine-hydrolysing): UR17_C0001G0920.

## Compounds on the reference map, across all species
Ammonia; Pyruvate; L-Glutamate; 2-Oxoglutarate; Oxaloacetate; L-Alanine; Succinate; L-Aspartate; L-Glutamine; Fumarate; L-Asparagine; Citrate; Carbamoyl phosphate; Succinate semialdehyde; 4-Aminobutanoate; D-Glucosamine 6-phosphate; D-Aspartate; N-Carbamoyl-L-aspartate; 2-Oxoglutaramate; N-Acetyl-L-aspartate; 2-Oxosuccinamate; 5-Phosphoribosylamine; N-(L-Arginino)succinate; N6-(1,2-Dicarboxyethyl)-AMP; (S)-1-Pyrroline-5-carboxylate; N-Acetylaspartylglutamate; beta-Citryl-L-glutamate; N-Acetylaspartylglutamylglutamate

## Related pathways
Glycolysis / Gluconeogenesis; Purine metabolism; Pyrimidine metabolism; Glycine, serine and threonine metabolism; Lysine biosynthesis; D-Amino acid metabolism; Glutathione metabolism; Amino sugar and nucleotide sugar metabolism; Pyruvate metabolism; Glyoxylate and dicarboxylate metabolism; Porphyrin metabolism
